EMBL GEMs Allofustis seminis DSM 15817: Transport, extracellular
Organism: Allofustis seminis DSM 15817
29 reactions and 7 genes.
The model file names no subsystems; reactions are grouped by the subsystem or pathway that their identifiers have in BiGG, VMH, KEGG or MetaCyc, so a group may be only a fragment of its pathway.

reaction | equation | compartment | EC | gene rule | PMID
ACALDt: Acetaldehyde reversible transport | Acetaldehyde [extracellular space] <-> Acetaldehyde [cytosol] | several | - | none (spontaneous) | -
ADEt2: Adenine transport in via proton symport | Adenine [extracellular space] + H+ [extracellular space] -> Adenine [cytosol] + H+ [cytosol] | several | - | - | -
ASPt2_3: L-asparate transport via proton symport (3 H) | L-Aspartate [extracellular space] + 3 H+ [extracellular space] -> L-Aspartate [cytosol] + 3 H+ [cytosol] | several | - | - | -
BUTt2r: Butyrate transport via proton symport, reversible | Butyrate (n-C4:0) [extracellular space] + H+ [extracellular space] <-> Butyrate (n-C4:0) [cytosol] + H+ [cytosol] | several | - | - | -
CO2t: CO2 transporter via diffusion | CO2 [extracellular space] <-> CO2 [cytosol] | several | - | none (spontaneous) | -
DAPabc: M-diaminopimelic acid ABC transport | ATP [cytosol] + H2O [cytosol] + Meso-2,6-Diaminoheptanedioate [extracellular space] -> Meso-2,6-Diaminoheptanedioate [cytosol] + ADP [cytosol] + H+ [cytosol] + Phosphate [cytosol] | several | - | - | -
DCYTt2: Deoxycytidine transport in via proton symport | Deoxycytidine [extracellular space] + H+ [extracellular space] -> Deoxycytidine [cytosol] + H+ [cytosol] | several | - | - | -
D_LACt2: D lactate transport via proton symport | H+ [extracellular space] + D-Lactate [extracellular space] <-> H+ [cytosol] + D-Lactate [cytosol] | several | - | WP_018659080.1 | -
ETHAt: Ethanolamine transport via diffusion  extracellular | Ethanolamine [extracellular space] <-> Ethanolamine [cytosol] | several | - | - | -
GLYCLTt2r: Glycolate transport via proton symport, reversible | Glycolate [extracellular space] + H+ [extracellular space] <-> Glycolate [cytosol] + H+ [cytosol] | several | - | WP_018659080.1 | -
GSNt2: Guanosine transport in via proton symport | Guanosine [extracellular space] + H+ [extracellular space] -> Guanosine [cytosol] + H+ [cytosol] | several | - | - | -
H2Ot: H2O transport via diffusion | H2O [extracellular space] <-> H2O [cytosol] | several | - | none (spontaneous) | -
H2St | Hydrogen sulfide [extracellular space] <-> Hydrogen sulfide [cytosol] | several | - | none (spontaneous) | -
Kt2r: Potassium reversible transport  via proton symport | H+ [extracellular space] + Potassium [extracellular space] -> H+ [cytosol] + Potassium [cytosol] | several | - | WP_018659947.1 | -
L_LACt2r: L lactate reversible transport via proton symport | H+ [extracellular space] + L-Lactate [extracellular space] <-> H+ [cytosol] + L-Lactate [cytosol] | several | - | WP_018659080.1 | -
LYSt2r: L lysine reversible transport via proton symport | H+ [extracellular space] + L-Lysine [extracellular space] -> H+ [cytosol] + L-Lysine [cytosol] | several | - | WP_018658922.1 | -
NAt3_1: Sodium proton antiporter  HNA is 11 | Sodium [cytosol] + H+ [extracellular space] -> H+ [cytosol] + Sodium [extracellular space] | several | - | WP_018659602.1 | -
NH4t: Ammonia reversible transport | Ammonium [extracellular space] <-> Ammonium [cytosol] | several | - | none (spontaneous) | -
NMNP: NMN permease | NMN [extracellular space] -> NMN [cytosol] | several | - | - | -
NMNt7: NMN transport via NMN glycohydrolase | H2O [cytosol] + NMN [extracellular space] -> H+ [cytosol] + Nicotinamide [cytosol] + Alpha-D-Ribose 5-phosphate [cytosol] | several | 3.2.2.14 | - | -
O2t: O2 transport  diffusion | O2 [extracellular space] <-> O2 [cytosol] | several | - | none (spontaneous) | -
PNTOt2: Pantothenate reversible transport via proton symport | H+ [extracellular space] + (R)-Pantothenate [extracellular space] <-> H+ [cytosol] + (R)-Pantothenate [cytosol] | several | - | - | -
PROt2r: L proline reversible transport via proton symport | H+ [extracellular space] + L-Proline [extracellular space] <-> H+ [cytosol] + L-Proline [cytosol] | several | - | WP_018658928.1 | -
PROt4: Na+/Proline-L symporter | Sodium [extracellular space] + L-Proline [extracellular space] -> Sodium [cytosol] + L-Proline [cytosol] | several | - | WP_018658928.1 | -
PTRCORNt7: Putrescine/ornithine antiporter | Ornithine [cytosol] + Putrescine [extracellular space] <-> Putrescine [cytosol] + Ornithine [extracellular space] | several | - | WP_018659974.1 | -
PYDXNtr: Pyridoxine transport via diffusion | Pyridoxine [extracellular space] <-> Pyridoxine [cytosol] | several | - | - | -
SPMDt3: Spermidine transport out via proton antiport | Spermidine [cytosol] + H+ [extracellular space] -> H+ [cytosol] + Spermidine [extracellular space] | several | - | - | -
SUCCt2r: Succinate transport via proton symport | H+ [extracellular space] + Succinate [extracellular space] <-> H+ [cytosol] + Succinate [cytosol] | several | - | - | -
XANt: Xanthine reversible transport | Xanthine [extracellular space] <-> Xanthine [cytosol] | several | - | WP_018658639.1 | -

Genes: WP_018659080.1, WP_018659947.1, WP_018658922.1, WP_018659602.1, WP_018658928.1, WP_018659974.1, WP_018658639.1